L-threonine biosynthesis in Cellulophaga fucicola

Class: Amino-acid biosynthesis. Proteins placed by automatic annotation (unreviewed entries).

Sub-pathway: L-threonine from L-aspartate
Step 1 of 5: aspartate kinase (EC 2.7.2.4). Genes: SAMN05660313_02787 (A0A1K1QLV0)
  L-aspartate + ATP = 4-phospho-L-aspartate + ADP [RHEA:23776]
Step 1 of 5: aspartate kinase (EC 2.7.2.4); homoserine dehydrogenase (EC 1.1.1.3). Genes: SAMN05660313_00004 (A0A1K1LQR4), SAMN05660313_01725 (A0A1K1PAL1)
  L-aspartate + ATP = 4-phospho-L-aspartate + ADP [RHEA:23776]
  L-homoserine + NAD(+) = L-aspartate 4-semialdehyde + NADH + H(+) [RHEA:15757]
  L-homoserine + NADP(+) = L-aspartate 4-semialdehyde + NADPH + H(+) [RHEA:15761]
Step 2 of 5: aspartate-semialdehyde dehydrogenase (EC 1.2.1.11). Genes: asd (SAMN05660313_02268, A0A1K1Q215)
  L-aspartate 4-semialdehyde + phosphate + NADP(+) = 4-phospho-L-aspartate + NADPH + H(+) [RHEA:24284]
Step 4 of 5: homoserine kinase (EC 2.7.1.39). Genes: thrB (SAMN05660313_00003, A0A1K1LQN5)
  L-homoserine + ATP = O-phospho-L-homoserine + ADP + H(+) [RHEA:13985]
Step 5 of 5: threonine synthase (EC 4.2.3.1). Genes: SAMN05660313_01062 (A0A1K1MZB3)
  O-phospho-L-homoserine + H2O = L-threonine + phosphate [RHEA:10840]
